# Tryptophan metabolism - Anopheles darlingi (American malaria mosquito)
KEGG pathway adar00380
Organism: Anopheles darlingi (American malaria mosquito) (Eukaryotes > Animals > Insects > Diptera)
Derived from the reference map by orthology, which does not show that the pathway is active here.
Only part of this genome's gene assignments is listed here.
Class: Metabolism > Amino acid metabolism

## Melatonin biosynthesis, animals, tryptophan => serotonin => melatonin (module M00037, partly present)
Step 1: L-Tryptophan => 5-Hydroxy-L-tryptophan. Tetrahydrobiopterin + L-Tryptophan + Oxygen <=> 5-Hydroxy-L-tryptophan + Dihydrobiopterin + H2O (R01814, EC 1.14.16.4). Catalysed by tryptophan 5-monooxygenase: Trhn (125954813).
Step 2: 5-Hydroxy-L-tryptophan => Serotonin. 5-Hydroxy-L-tryptophan <=> Serotonin + CO2 (R02701, EC 4.1.1.28). Catalysed by aromatic-L-amino-acid/L-tryptophan decarboxylase: 125948813.
Step 3: Serotonin => N-Acetylserotonin. Acetyl-CoA + Serotonin <=> CoA + N-Acetylserotonin (R02911, EC 2.3.1.87). Catalysed by arylalkylamine N-acetyltransferase: 125948756.
Step 4: N-Acetylserotonin => Melatonin. Reaction R03130.

## Further reactions
* L-Tryptophan => L-Formylkynurenine. L-Tryptophan + Oxygen <=> L-Formylkynurenine (R00678, EC 1.13.11.11). Catalysed by tryptophan 2,3-dioxygenase: vermilion (125951175).
* L-Tryptophan => Tryptamine. L-Tryptophan <=> Tryptamine + CO2 (R00685, EC 4.1.1.105, 4.1.1.28). Catalysed by aromatic-L-amino-acid/L-tryptophan decarboxylase: 125948813.
* 3-Hydroxyanthranilate => Cinnavalininate. 2 3-Hydroxyanthranilate + 4 Oxygen <=> Cinnavalininate + 2 Superoxide + 2 Hydrogen peroxide + 2 H+ (R02670, EC 1.11.1.6). Catalysed by catalase: 125956017.
* Indole-3-acetaldehyde => Indole-3-acetate. Indole-3-acetaldehyde + NAD+ + H2O <=> Indole-3-acetate + NADH + H+ (R02678, EC 1.2.1.3). Catalysed by aldehyde dehydrogenase family 7 member A1: Aldh7A1 (125956264).
* L-Kynurenine => 4-(2-Aminophenyl)-2,4-dioxobutanoate. L-Kynurenine + 2-Oxoglutarate <=> 4-(2-Aminophenyl)-2,4-dioxobutanoate + L-Glutamate (R01956, EC 2.6.1.7). Catalysed by kynurenine---oxoglutarate transaminase / cysteine-S-conjugate beta-lyase / glutamine---phenylpyruvate transaminase: Kyat (125955927).
* 3-Hydroxy-L-kynurenine => 4-(2-Amino-3-hydroxyphenyl)-2,4-dioxobutanoate. 3-Hydroxy-L-kynurenine + 2-Oxoglutarate <=> 4-(2-Amino-3-hydroxyphenyl)-2,4-dioxobutanoate + L-Glutamate (R04171, EC 2.6.1.7). Catalysed by kynurenine---oxoglutarate transaminase / cysteine-S-conjugate beta-lyase / glutamine---phenylpyruvate transaminase: Kyat.
* 2-Oxoadipate => Glutaryl-CoA. 2-Oxoadipate + CoA + NAD+ <=> Glutaryl-CoA + CO2 + NADH + H+ (R01933, EC 1.2.1.-). Catalysed by dihydrolipoyl dehydrogenase: 125953608; 2-oxoglutarate dehydrogenase E2 component (dihydrolipoamide succinyltransferase): 125950607; 2-oxoadipate dehydrogenase E1 component: 125949909.
* Glutaryl-CoA => Crotonoyl-CoA. Glutaryl-CoA + Electron-transferring flavoprotein <=> Crotonoyl-CoA + Reduced electron-transferring flavoprotein + CO2 (R02488, EC 1.3.8.6). Catalysed by glutaryl-CoA dehydrogenase: 125949647.
* Crotonoyl-CoA => (S)-3-Hydroxybutanoyl-CoA. (S)-3-Hydroxybutanoyl-CoA <=> Crotonoyl-CoA + H2O (R03026, EC 4.2.1.17). Catalysed by enoyl-CoA hydratase: Echs1 (125957560); enoyl-CoA hydratase / long-chain 3-hydroxyacyl-CoA dehydrogenase: Mtpalpha (125948689).
* 5-Hydroxykynurenine => 5-Hydroxykynurenamine. 5-Hydroxykynurenamine + CO2 <=> 5-Hydroxykynurenine (R04909, EC 4.1.1.28). Catalysed by aromatic-L-amino-acid/L-tryptophan decarboxylase: 125948813.
* 5-Hydroxyindoleacetaldehyde => 5-Hydroxyindoleacetate. 5-Hydroxyindoleacetaldehyde + NAD+ + H2O <=> 5-Hydroxyindoleacetate + H+ + NADH (R04903, EC 1.2.1.3). Catalysed by aldehyde dehydrogenase family 7 member A1: Aldh7A1.
